Organism: Oryza brachyantha
Source: MapMan bin assignment (PLAZA 5.0)

Genes assigned to this bin (12):
LOC102722067 LOC102713975 LOC102710825 OB01G18060 OB03G14710 OB01G21130 OB11G14930 OB07G18620 LOC102715383 LOC102703449 OB01G38810 LOC102701503

MapMan bin: Phytohormone action > auxin > biosynthesis > indole-3-pyruvic acid (IPyA) pathway > flavin-dependent monooxygenase (YUCCA)
Identifier: 11.2.1.1.2
Parent bin: Phytohormone action > auxin > biosynthesis > indole-3-pyruvic acid (IPyA) pathway
